Citrate cycle (TCA cycle) - Glycomyces sp. TRM65418
KEGG pathway gly00020
Organism: Glycomyces sp. TRM65418 (Prokaryotes > Bacteria > Actinomycetota > Glycomyces)
Derived from the reference map by orthology, which does not show that the pathway is active here.
Class: Metabolism > Carbohydrate metabolism

The citrate cycle (TCA cycle, Krebs cycle) is an important aerobic pathway for the final steps of the oxidation of carbohydrates and fatty acids. The cycle starts with acetyl-CoA, the activated form of acetate, derived from glycolysis and pyruvate oxidation for carbohydrates and from beta oxidation of fatty acids. The two-carbon acetyl group in acetyl-CoA is transferred to the four-carbon compound of oxaloacetate to form the six-carbon compound of citrate. In a series of reactions two carbons in citrate are oxidized to CO2 and the reaction pathway supplies NADH for use in the oxidative phosphorylation and other metabolic processes. The pathway also supplies important precursor metabolites including 2-oxoglutarate. At the end of the cycle the remaining four-carbon part is transformed back to oxaloacetate. According to the genome sequence data, many organisms seem to lack genes for the full cycle, but contain genes for specific segments.

Citrate cycle (TCA cycle, Krebs cycle) (module M00009, complete in this genome)
Step 1: Acetyl-CoA + Oxaloacetate <=> Citrate. Citrate + CoA <=> Acetyl-CoA + H2O + Oxaloacetate (R00351, EC 2.3.3.1). Catalysed by citrate synthase: K3N28_02120, K3N28_16845.
Step 2: Citrate <=> Isocitrate. Citrate <=> cis-Aconitate + H2O (R01325, EC 4.2.1.3). Catalysed by aconitate hydratase: acnA (K3N28_02385). Then: Isocitrate <=> cis-Aconitate + H2O (R01900, EC 4.2.1.3). Catalysed by aconitate hydratase: acnA. Alternatively: Citrate <=> Isocitrate (R01324, EC 4.2.1.3). Catalysed by aconitate hydratase: acnA.
Step 3: Isocitrate => 2-Oxoglutarate. Isocitrate + NADP+ <=> Oxalosuccinate + NADPH + H+ (R01899, EC 1.1.1.42). Catalysed by isocitrate dehydrogenase: K3N28_05345. Then: Oxalosuccinate <=> 2-Oxoglutarate + CO2 (R00268, EC 1.1.1.42). Catalysed by isocitrate dehydrogenase: K3N28_05345. Alternatively: Isocitrate + NADP+ <=> 2-Oxoglutarate + CO2 + NADPH + H+ (R00267, EC 1.1.1.42). Catalysed by isocitrate dehydrogenase: K3N28_05345.
Step 4: 2-Oxoglutarate + Enzyme N6-(lipoyl)lysine => [Dihydrolipoyllysine-residue succinyltransferase] S-succinyldihydrolipoyllysine. 2-Oxoglutarate + Thiamin diphosphate <=> 3-Carboxy-1-hydroxypropyl-ThPP + CO2 (R00621, EC 1.2.4.2). Catalysed by multifunctional 2-oxoglutarate metabolism enzyme: K3N28_04770. Then: 3-Carboxy-1-hydroxypropyl-ThPP + Enzyme N6-(lipoyl)lysine <=> [Dihydrolipoyllysine-residue succinyltransferase] S-succinyldihydrolipoyllysine + Thiamin diphosphate (R03316, EC 1.2.4.2). Catalysed by multifunctional 2-oxoglutarate metabolism enzyme: K3N28_04770. Alternatively: 2-Oxoglutarate + Enzyme N6-(lipoyl)lysine <=> [Dihydrolipoyllysine-residue succinyltransferase] S-succinyldihydrolipoyllysine + CO2 (R01700, EC 1.2.4.2). Catalysed by multifunctional 2-oxoglutarate metabolism enzyme: K3N28_04770.
Step 5: [Dihydrolipoyllysine-residue succinyltransferase] S-succinyldihydrolipoyllysine <=> Succinyl-CoA + Enzyme N6-(dihydrolipoyl)lysine. Succinyl-CoA + Enzyme N6-(dihydrolipoyl)lysine <=> CoA + [Dihydrolipoyllysine-residue succinyltransferase] S-succinyldihydrolipoyllysine (R02570, EC 2.3.1.61). Catalysed by multifunctional 2-oxoglutarate metabolism enzyme: K3N28_04770.
Step 6: Enzyme N6-(dihydrolipoyl)lysine <=> Enzyme N6-(lipoyl)lysine. Enzyme N6-(dihydrolipoyl)lysine + NAD+ <=> Enzyme N6-(lipoyl)lysine + NADH + H+ (R07618, EC 1.8.1.4). Catalysed by dihydrolipoyl dehydrogenase: lpdA (K3N28_03975).
Alternative to steps 4-5: 2-Oxoglutarate <=> Succinyl-CoA. 2 Reduced ferredoxin + Succinyl-CoA + CO2 + 2 H+ <=> 2 Oxidized ferredoxin + 2-Oxoglutarate + CoA (R01197, EC 1.2.7.11, 1.2.7.3). Catalysed by 2-oxoglutarate/2-oxoacid ferredoxin oxidoreductase subunit alpha: K3N28_11255; 2-oxoglutarate/2-oxoacid ferredoxin oxidoreductase subunit beta: K3N28_11250.
Step 7: Succinyl-CoA <=> Succinate. ATP + Succinate + CoA <=> ADP + Orthophosphate + Succinyl-CoA (R00405, EC 6.2.1.5). Catalysed by succinyl-CoA synthetase alpha subunit: sucD (K3N28_10760); succinyl-CoA synthetase beta subunit: sucC (K3N28_10765).
Step 8: Succinate <=> Fumarate. Quinone + Succinate <=> Hydroquinone + Fumarate (R02164, EC 1.3.5.1). Catalysed by succinate dehydrogenase flavoprotein subunit: K3N28_07720, K3N28_08975; succinate dehydrogenase iron-sulfur subunit: K3N28_07715, K3N28_08980; succinate dehydrogenase cytochrome b subunit: K3N28_08970.
Step 9: Fumarate <=> (S)-Malate. (S)-Malate <=> Fumarate + H2O (R01082, EC 4.2.1.2). Catalysed by fumarate hydratase, class I: K3N28_17135; fumarate hydratase, class II: K3N28_09825.
Step 10: (S)-Malate <=> Oxaloacetate. (S)-Malate + NAD+ <=> Oxaloacetate + NADH + H+ (R00342, EC 1.1.1.37). Catalysed by malate dehydrogenase: mdh (K3N28_06670).

Pyruvate oxidation, pyruvate => acetyl-CoA (module M00307, complete in this genome)
Step 1: Pyruvate + Thiamin diphosphate => 2-(alpha-Hydroxyethyl)thiamine diphosphate. Pyruvate + Thiamin diphosphate <=> 2-(alpha-Hydroxyethyl)thiamine diphosphate + CO2 (R00014, EC 1.2.4.1). Catalysed by pyruvate dehydrogenase E1 component: aceE (K3N28_02630).
Step 2: 2-(alpha-Hydroxyethyl)thiamine diphosphate + Enzyme N6-(lipoyl)lysine <=> [Dihydrolipoyllysine-residue acetyltransferase] S-acetyldihydrolipoyllysine + Thiamin diphosphate (R03270, EC 1.2.4.1). Catalysed by pyruvate dehydrogenase E1 component: aceE.
Step 3: [Dihydrolipoyllysine-residue acetyltransferase] S-acetyldihydrolipoyllysine <=> Acetyl-CoA + Enzyme N6-(dihydrolipoyl)lysine. Acetyl-CoA + Enzyme N6-(dihydrolipoyl)lysine <=> CoA + [Dihydrolipoyllysine-residue acetyltransferase] S-acetyldihydrolipoyllysine (R02569, EC 2.3.1.12). Catalysed by pyruvate dehydrogenase E2 component (dihydrolipoyllysine-residue acetyltransferase): sucB (K3N28_03980).
Alternative to steps 1-3: Pyruvate => Acetyl-CoA. Pyruvate + CoA + NAD+ <=> Acetyl-CoA + CO2 + NADH + H+ (R00209, EC 1.2.1.104). Catalysed by pyruvate dehydrogenase E1 component: aceE; dihydrolipoyl dehydrogenase: lpdA; pyruvate dehydrogenase E2 component (dihydrolipoyllysine-residue acetyltransferase): sucB. Alternatively: 2 Reduced ferredoxin + Acetyl-CoA + CO2 + 2 H+ <=> 2 Oxidized ferredoxin + Pyruvate + CoA (R01196, EC 1.2.7.11). Catalysed by 2-oxoglutarate/2-oxoacid ferredoxin oxidoreductase subunit alpha: K3N28_11255; 2-oxoglutarate/2-oxoacid ferredoxin oxidoreductase subunit beta: K3N28_11250.
Step 4: Enzyme N6-(dihydrolipoyl)lysine <=> Enzyme N6-(lipoyl)lysine. Reaction R07618 (lpdA), as in step 6 of module M00009.

Further reactions
Oxaloacetate => Phosphoenolpyruvate. GTP + Oxaloacetate <=> GDP + Phosphoenolpyruvate + CO2 (R00431, EC 4.1.1.32). Catalysed by phosphoenolpyruvate carboxykinase (GTP): K3N28_12110.
Oxaloacetate => Phosphoenolpyruvate. ITP + Oxaloacetate <=> IDP + Phosphoenolpyruvate + CO2 (R00726, EC 4.1.1.32). Catalysed by phosphoenolpyruvate carboxykinase (GTP): K3N28_12110.

Modules complete in this genome
Citrate cycle, first carbon oxidation, oxaloacetate => 2-oxoglutarate (M00010)
Citrate cycle, second carbon oxidation, 2-oxoglutarate => oxaloacetate (M00011)
Citrate cycle (TCA cycle, Krebs cycle) (M00009)
Pyruvate oxidation, pyruvate => acetyl-CoA (M00307)
